Protein modification > cysteine disulfide formation
Zoysia japonica ssp. nagirizaki, MapMan bin assignment (PLAZA 5.0)

Identifier: 18.12
Parent bin: Protein modification
Child terms with annotated genes: Protein modification > cysteine disulfide formation > endoplasmic reticulum (8); Protein modification > cysteine disulfide formation > chloroplast (3); Protein modification > cysteine disulfide formation > mitochondrion (1)

Protein modification > cysteine disulfide formation > endoplasmic reticulum (8):
- Zjn_sc00004.1.g02850.1.am.mkhc
- Zjn_sc00006.1.g03130.1.sm.mkhc
- Zjn_sc00013.1.g03470.1.sm.mkhc
- Zjn_sc00020.1.g01180.1.am.mkhc
- Zjn_sc00024.1.g01190.1.sm.mkhc
- Zjn_sc00031.1.g03170.1.am.mkhc
- Zjn_sc00139.1.g00340.1.sm.mkhc
- Zjn_sc00155.1.g00050.1.sm.mkhc

Protein modification > cysteine disulfide formation > chloroplast (3):
- Zjn_sc00003.1.g13430.1.sm.mkhc
- Zjn_sc00018.1.g03530.1.sm.mkhc
- Zjn_sc00039.1.g01080.1.am.mk

Protein modification > cysteine disulfide formation > mitochondrion (1):
- Zjn_sc00056.1.g02890.1.sm.mkhc
